Hydrogen sulfide biosynthesis in Brucella anthropi ATCC 49188

Class: Sulfur metabolism. Proteins placed by automatic annotation (unreviewed entries).

Sub-pathway: sulfite from sulfate
Step 1 of 3: sulfate adenylyltransferase (EC 2.7.7.4); adenylyl-sulfate kinase (EC 2.7.1.25). Genes: cysN (Oant_0201, A6WVC8)
  sulfate + ATP + H(+) = adenosine 5'-phosphosulfate + diphosphate [RHEA:18133]
  adenosine 5'-phosphosulfate + ATP = 3'-phosphoadenylyl sulfate + ADP + H(+) [RHEA:24152]
